L-tryptophan biosynthesis in Poseidonocella sedimentorum

Class: Amino-acid biosynthesis. Proteins placed by automatic annotation (unreviewed entries).

Sub-pathway: L-tryptophan from chorismate
Step 1 of 5: anthranilate synthase (EC 4.1.3.27). Genes: trpE (SAMN04515673_103114, A0A1I6DF84)
  chorismate + L-glutamine = anthranilate + pyruvate + L-glutamate + H(+) [RHEA:21732]
Step 2 of 5: anthranilate phosphoribosyltransferase (EC 2.4.2.18). Genes: trpD (SAMN04515673_103266, A0A1I6DHN7)
  N-(5-phospho-beta-D-ribosyl)anthranilate + diphosphate = 5-phospho-alpha-D-ribose 1-diphosphate + anthranilate [RHEA:11768]
Step 3 of 5: phosphoribosylanthranilate isomerase (EC 5.3.1.24). Genes: trpF (SAMN04515673_104222, A0A1I6DPW9)
  N-(5-phospho-beta-D-ribosyl)anthranilate = 1-(2-carboxyphenylamino)-1-deoxy-D-ribulose 5-phosphate [RHEA:21540]
Step 4 of 5: indole-3-glycerol-phosphate synthase (EC 4.1.1.48). Genes: trpC (SAMN04515673_103267, A0A1I6DHN5)
  1-(2-carboxyphenylamino)-1-deoxy-D-ribulose 5-phosphate + H(+) = (1S,2R)-1-C-(indol-3-yl)glycerol 3-phosphate + CO2 + H2O [RHEA:23476]
Step 5 of 5: tryptophan synthase (EC 4.2.1.20). Genes: trpB (SAMN04515673_104220, A0A1I6DPN5), trpA (SAMN04515673_11832, A0A1I6EQ87)
  (1S,2R)-1-C-(indol-3-yl)glycerol 3-phosphate + L-serine = D-glyceraldehyde 3-phosphate + L-tryptophan + H2O [RHEA:10532]
